Lipoprotein biosynthesis (signal peptide cleavage) in Bifidobacterium callitrichidarum

Class: Protein modification. Proteins placed by automatic annotation (unreviewed entries).

Other members. Genes: lspA (DF196_09240, A0A2U2N572)
